Glycine biosynthesis in Oryzomonas rubra

Class: Amino-acid biosynthesis. Proteins placed by automatic annotation (unreviewed entries).

Sub-pathway: glycine from L-serine
Step 1 of 1: glycine hydroxymethyltransferase (EC 2.1.2.1). Genes: glyA (ET418_01310, A0A5A9XPV4)
  (6R)-5,10-methylene-5,6,7,8-tetrahydrofolate + glycine + H2O = (6S)-5,6,7,8-tetrahydrofolate + L-serine [RHEA:15481]
